Protein modification > phosphorylation > protein serine/threonine phosphatase superfamily > PPM/PP2C Mn/Mg-dependent phosphatase families > clade F phosphatase
Physcomitrium patens, MapMan bin assignment (MapMan store resource 542)

Identifier: 18.4.25.2.6
Parent bin: Protein modification > phosphorylation > protein serine/threonine phosphatase superfamily > PPM/PP2C Mn/Mg-dependent phosphatase families

Genes assigned to this bin (6):
pp3c19_9620v3.1, pp3c7_5900v3.1, pp3c5_20390v3.1, pp3c22_21360v3.1, pp3c18_2230v3.1, pp3c27_290v3.1
